Organism: Priestia koreensis. Proteins placed by automatic annotation (unreviewed entries).

Sub-pathway: AMP from IMP
Step 1 of 2: adenylosuccinate synthase (EC 6.3.4.4). Genes: purA (AMD01_12750, A0A0M0L5K0)
  IMP + L-aspartate + GTP = N(6)-(1,2-dicarboxyethyl)-AMP + GDP + phosphate + 2 H(+) [RHEA:15753]
Step 2 of 2: adenylosuccinate lyase (EC 4.3.2.2). Genes: AMD01_20095 (A0A0M0KQX0)
  N(6)-(1,2-dicarboxyethyl)-AMP = fumarate + AMP [RHEA:16853]
  (2S)-2-[5-amino-1-(5-phospho-beta-D-ribosyl)imidazole-4-carboxamido]succinate = 5-amino-1-(5-phospho-beta-D-ribosyl)imidazole-4-carboxamide + fumarate [RHEA:23920]

Pathway: AMP biosynthesis via de novo pathway (purine metabolism) in Priestia koreensis.
